Pathway: Cytosolic DNA-sensing pathway - Mus musculus (house mouse)
KEGG pathway mmu04623
Organism: Mus musculus (house mouse) (Eukaryotes > Animals > Mammals > Rodents)
Class: Organismal Systems > Immune system

Specific families of pattern recognition receptors are responsible for detecting foreign DNA from invading microbes or host cells and generating innate immune responses. DAI is the first identified sensor of cytosolic DNA which activates the IRF and NF-{kappa}B transcription factors, leading to production of type I interferon and other cytokines. The second type of cytoplasmic DNA sensor is AIM2. Upon sensing DNA, AIM2 triggers the assembly of the inflammasome, culminating in interleukin maturation. In addition to these receptors, there is a mechanism to sense foreign DNA, with the host RNA polymerase III converting the DNA into RNA for recognition by the RNA sensor RIG-I. These pathways provide various means to alert the cell.

## Interactions and regulation
- Key: -> activation, -| inhibition, => induced expression, =| repressed expression, --- binding, -+- dissociation, ..> indirect effect, -/- lost interaction, ... state change.
- Dnase2a/Dnase2b -| DNA (indirect effect)
- DNA -> Cgas; Zbp1; Aim2; Ddx41; Ifi204
- DNA -> Rigi (indirect effect)
- Ddx41 -> Sting1
- Cgas => Cyclic GMP-AMP
- Cyclic GMP-AMP -> Sting1 (binding/association)
- Rigi -> Mavs
- Mavs -> Nfkb1/Rela (indirect effect)
- Mavs --- Sting1
- Nfkb1/Rela => Il6
- Ifi204 -> Sting1
- Zbp1 -> Tbk1; Ikbke
- Zbp1 --- Irf3; Irf7; Ripk1; Ripk3
- Ikbke --- Irf7; Irf3
- Irf3 => Ifna1 group (Ifna1, Ifna11, Ifna2, Ifna4, Ifna5, Ifna6, Ifna7, Ifna9, Ifnab, Ifna13, Ifna16, Ifna15, Ifna12, Ifna14); Ifnb1
- Irf7 => Ifna1 group; Ifnb1
- Tbk1 --- Irf3; Irf7
- Ripk1 -> Chuk/Ikbkb/Ikbkg (phosphorylation)
- Chuk/Ikbkb/Ikbkg phosphorylates Nfkbia/Nfkbib
- Nfkbia/Nfkbib -+- Nfkb1/Rela
- Nfkb1/Rela => Ccl4; Ccl5; Cxcl10
- Zbp1 -> the complex of Ripk3 + Ripk1 + Fadd + Pycard + Casp1 + Casp8
- Aim2 -> the complex of Ripk3 + Ripk1 + Fadd + Pycard + Casp1 + Casp8
- Trex1 -| DNA (indirect effect)
- Samhd1 -| DNA (indirect effect)
- Adar -| DNA (indirect effect)
- the complex of Zdhhc1/Zdhhc11 + Sting1 -> Tbk1; Ikbke
- Ifi202b -| Aim2
- Ripk3 -> Mlkl
- Nlrp3 -> the complex of Ripk3 + Ripk1 + Fadd + Pycard + Casp1 + Casp8
- Mefv -> the complex of Ripk3 + Ripk1 + Fadd + Pycard + Casp1 + Casp8
- Casp8 -> Casp3/Casp7
- Casp3/Casp7 -> Gsdme
- Casp1 -> Gsdmd; Il1b; Il18; Il33

## Genes
- Casp1 (12362): caspase-1 [K01370; EC 3.4.22.36]
- Casp3 (12367): caspase-3 [K02187; EC 3.4.22.56]
- Casp7 (12369): caspase-7 precursor [K04397; EC 3.4.22.60]
- Casp8 (12370): caspase-8 isoform 1 [K04398; EC 3.4.22.61]
- Chuk (12675): inhibitor of nuclear factor kappa-B kinase subunit alpha isoform 2 [K04467; EC 2.7.11.10]
- Dnase2a (13423): deoxyribonuclease-2-alpha isoform 1 precursor [K01158; EC 3.1.22.1]
- Fadd (14082): FAS-associated death domain protein [K02373]
- Cxcl10 (15945): C-X-C motif chemokine 10 precursor [K12671]
- Ifi204 (15951): interferon-activable protein 204 [K20914]
- Ifna1 (15962): interferon alpha-1 precursor [K05414]
- Ifna11 (15964): interferon alpha-11 precursor [K05414]
- Ifna2 (15965): interferon alpha-2 precursor [K05414]
- Ifna4 (15967): interferon alpha-4 precursor [K05414]
- Ifna5 (15968): interferon alpha-5 precursor [K05414]
- Ifna6 (15969): interferon alpha-6 precursor [K05414]
- Ifna7 (15970): interferon alpha-7 precursor [K05414]
- Ifna9 (15972): interferon alpha-9 precursor [K05414]
- Ifnab (15974): interferon alpha family, gene B precursor [K05414]
- Ifnb1 (15977): interferon beta precursor [K05415]
- Ikbkb (16150): inhibitor of nuclear factor kappa-B kinase subunit beta isoform 1 [K07209; EC 2.7.11.10]
- Ikbkg (16151): NF-kappa-B essential modulator isoform 1 [K07210]
- Il18 (16173): interleukin-18 isoform a [K05482]
- Il1b (16176): interleukin-1 beta [K04519]
- Il6 (16193): interleukin-6 isoform 1 precursor [K05405]
- Polr2k (17749): DNA-directed RNA polymerases I, II, and III subunit RPABC4 isoform b [K03009]
- Nfkb1 (18033): nuclear factor NF-kappa-B p105 subunit isoform 1 [K02580]
- Nfkbia (18035): NF-kappa-B inhibitor alpha [K04734]
- Nfkbib (18036): NF-kappa-B inhibitor beta [K02581]
- Rela (19697): transcription factor p65 isoform 1 [K04735]
- Ripk1 (19766): receptor-interacting serine/threonine-protein kinase 1 [K02861; EC 2.7.11.1]
- Polr1c (20016): DNA-directed RNA polymerases I and III subunit RPAC1 [K03027]
- Polr1d (20018): DNA-directed RNA polymerases I and III subunit RPAC2 isoform 1 [K03020]
- Ccl4 (20303): C-C motif chemokine 4 precursor [K12964]
- Ccl5 (20304): C-C motif chemokine 5 precursor [K12499]
- Cgas (214763): cyclic GMP-AMP synthase [K17834; EC 2.7.7.86]
- Nlrp3 (216799): NACHT, LRR and PYD domains-containing protein 3 [K12800]
- Polr3a (218832): DNA-directed RNA polymerase III subunit RPC1 [K03018; EC 2.7.7.6]
- Trex1 (22040): three-prime repair exonuclease 1 [K10790; EC 3.1.11.2]
- Mavs (228607): mitochondrial antiviral-signaling protein isoform 1 [K12648]
- Rigi (230073): antiviral innate immune response receptor RIG-I [K12646; EC 5.6.2.6]
- Ifna13 (230396): interferon alpha-13 precursor [K05414]
- Ifna16 (230398): interferon alpha 16 precursor [K05414]
- Pcbp1 (23983): poly(rC)-binding protein 1 [K12889]
- Ifna15 (242517): interferon alpha 15 precursor [K05414]
- Ifna12 (242519): interferon alpha-12 precursor [K05414]
- Polr2h (245841): DNA-directed RNA polymerases I, II, and III subunit RPABC3 isoform 1 [K03016]
- Ifi202b (26388): interferon-activable protein 202 [K12971]
- Polr3e (26939): DNA-directed RNA polymerase III subunit RPC5 isoform 1 [K14721]
- G3bp1 (27041): ras GTPase-activating protein-binding protein 1 isoform 1 [K17265; EC 5.6.2.5, 5.6.2.3]
- Aim2 (383619): interferon-inducible protein AIM2 [K12966]
- Ifna14 (404549): interferon alpha 14 precursor [K05414]
- Irf7 (54123): interferon regulatory factor 7 isoform 1 [K09447]
- Irf3 (54131): interferon regulatory factor 3 [K05411]
- Mefv (54483): pyrin isoform 3 [K12803]
- Gsdme (54722): gasdermin-E precursor [K22146]
- Samhd1 (56045): deoxynucleoside triphosphate triphosphohydrolase SAMHD1 isoform 1 [K22544; EC 3.1.5.-]
- Adar (56417): double-stranded RNA-specific adenosine deaminase isoform 3 [K12968; EC 3.5.4.37]
- Tbk1 (56480): serine/threonine-protein kinase TBK1 [K05410; EC 2.7.11.10]
- Ikbke (56489): inhibitor of nuclear factor kappa-B kinase subunit epsilon [K07211; EC 2.7.11.10]
- Ripk3 (56532): receptor-interacting serine/threonine-protein kinase 3 isoform 1 [K08847; EC 2.7.11.1]
- Dnase2b (56629): deoxyribonuclease-2-beta precursor [K01158; EC 3.1.22.1]
- Zbp1 (58203): Z-DNA-binding protein 1 isoform 2 [K12965]
- Polr2e (66420): DNA-directed RNA polymerases I, II, and III subunit RPABC1 [K03013]
- Polr2l (66491): DNA-directed RNA polymerases I, II, and III subunit RPABC5 [K03007]
- Pycard (66824): apoptosis-associated speck-like protein containing a CARD [K12799]
- Polr3k (67005): DNA-directed RNA polymerase III subunit RPC10 [K03019]
- Polr3d (67065): DNA-directed RNA polymerase III subunit RPC4 [K03026]
- Polr3g (67486): DNA-directed RNA polymerase III subunit RPC7 [K03024]
- Zcchc3 (67917): zinc finger CCHC domain-containing protein 3 [K27162]
- Gsdmd (69146): gasdermin-D [K20917]
- Polr2f (69833): DNA-directed RNA polymerases I, II, and III subunit RPABC2 [K03014]
- Polr3gl (69870): DNA-directed RNA polymerase III subunit RPC7-like isoform 1 [K03024]
- Polr3f (70408): DNA-directed RNA polymerase III subunit RPC6 [K03025]
- Polr3b (70428): DNA-directed RNA polymerase III subunit RPC2 [K03021; EC 2.7.7.6]
- Zdhhc1 (70796): palmitoyltransferase ZDHHC1 isoform 1 [K20027; EC 2.3.1.225]
- Zdhhc11 (71164): palmitoyltransferase ZDHHC11 [K20027; EC 2.3.1.225]
- Sting1 (72512): stimulator of interferon genes protein isoform 1 [K12654]
- Ddx41 (72935): probable ATP-dependent RNA helicase DDX41 [K13116; EC 5.6.2.7]
- Polr3c (74414): DNA-directed RNA polymerase III subunit RPC3 [K03023]
- Mlkl (74568): mixed lineage kinase domain-like protein isoform 1 [K08849; EC 2.7.11.1]
- Il33 (77125): interleukin-33 isoform 1 [K12967]
- Polr3h (78929): DNA-directed RNA polymerase III subunit RPC8 [K03022]

## Compounds on the reference map, across all species
DNA; Cyclic GMP-AMP

## Related pathways
- NF-kappa B signaling pathway; Ubiquitin mediated proteolysis; Apoptosis; Necroptosis; NOD-like receptor signaling pathway; RIG-I-like receptor signaling pathway

## References
- Yanai H et al. Regulation of the cytosolic DNA-sensing system in innate immunity: a current view. Curr Opin Immunol 21:17-22 (2009) doi:10.1016/j.coi.2009.01.005
- Vilaysane A and Muruve DA. The innate immune response to DNA. Semin Immunol 21:208-14 (2009) doi:10.1016/j.smim.2009.05.006
- Takeshita F and Ishii KJ. Intracellular DNA sensors in immunity. Curr Opin Immunol 20:383-8 (2008) doi:10.1016/j.coi.2008.05.009
- Takaoka A and Shinohara S. DNA sensors in innate immune system. Uirusu 58:37-46 (2008) doi:10.2222/jsv.58.37
- Takaoka A and Taniguchi T. Cytosolic DNA recognition for triggering innate immune responses. Adv Drug Deliv Rev 60:847-57 (2008) doi:10.1016/j.addr.2007.12.002
- Kaiser WJ et al. Receptor-interacting protein homotypic interaction motif-dependent control of NF-kappa B activation via the DNA-dependent activator of IFN regulatory factors. J Immunol 181:6427-34 (2008) doi:10.4049/jimmunol.181.9.6427
- Rebsamen M et al. DAI/ZBP1 recruits RIP1 and RIP3 through RIP homotypic interaction motifs to activate NF-kappaB. EMBO Rep 10:916-22 (2009) doi:10.1038/embor.2009.109
- Wang Z et al. Regulation of innate immune responses by DAI (DLM-1/ZBP1) and other DNA-sensing molecules. Proc Natl Acad Sci U S A 105:5477-82 (2008) doi:10.1073/pnas.0801295105
- Stetson DB et al. Trex1 prevents cell-intrinsic initiation of autoimmunity. Cell 134:587-98 (2008) doi:10.1016/j.cell.2008.06.032
- Schroder K et al. Innate immunity: cytoplasmic DNA sensing by the AIM2 inflammasome. Curr Biol 19:R262-5 (2009) doi:10.1016/j.cub.2009.02.011
- Krieg AM. AIMing 2 detect foreign DNA. Sci Signal 2:pe39 (2009) doi:10.1126/scisignal.277pe39
- O'Neill LA. DNA makes RNA makes innate immunity. Cell 138:428-30 (2009) doi:10.1016/j.cell.2009.07.021
- Ishii KJ et al. A Toll-like receptor-independent antiviral response induced by double-stranded B-form DNA. Nat Immunol 7:40-8 (2006) doi:10.1038/ni1282
- Cao X. New DNA-sensing pathway feeds RIG-I with RNA. Nat Immunol 10:1049-51 (2009) doi:10.1038/ni1009-1049
- Sun L et al. Cyclic GMP-AMP synthase is a cytosolic DNA sensor that activates the type I interferon pathway. Science 339:786-91 (2013) doi:10.1126/science.1232458
- Gao M et al. cGAS/STING: novel perspectives of the classic pathway. Mol Biomed 1:7 (2020) doi:10.1186/s43556-020-00006-z
- Benjamin P et al. Spectrum of Neuroradiologic Findings Associated with Monogenic Interferonopathies. AJNR Am J Neuroradiol 43:2-10 (2022) doi:10.3174/ajnr.A7362
- Place DE et al. PANoptosis in microbial infection. Curr Opin Microbiol 59:42-49 (2021) doi:10.1016/j.mib.2020.07.012
- Jiang W et al. PANoptosis: A New Insight Into Oral Infectious Diseases. Front Immunol 12:789610 (2021) doi:10.3389/fimmu.2021.789610
- Wang Y and Kanneganti TD. From pyroptosis, apoptosis and necroptosis to PANoptosis: A mechanistic compendium of programmed cell death pathways. Comput Struct Biotechnol J 19:4641-4657 (2021) doi:10.1016/j.csbj.2021.07.038
